Pathway: Non-homologous end-joining - Lentzea guizhouensis
KEGG pathway led03450
Organism: Lentzea guizhouensis (Prokaryotes > Bacteria > Actinomycetota > Lentzea)
The steps and any description are KEGG's general ones. This genome's genes are matched to them by orthology.
Class: Genetic Information Processing > Replication and repair

Nonhomologous end joining (NHEJ) eliminates DNA double-strand breaks (DSBs) by direct ligation. NHEJ involves binding of the KU heterodimer to double-stranded DNA ends, recruitment of DNA-PKcs (MRX complex in yeast), processing of ends, and recruitment of the DNA ligase IV (LIG4)-XRCC4 complex, which brings about ligation. A recent study shows that bacteria accomplish NHEJ using just two proteins (Ku and DNA ligase), whereas eukaryotes require many factors. NHEJ repairs DSBs at all stages of the cell cycle, bringing about the ligation of two DNA DSBs without the need for sequence homology, and so is error-prone.

## Genes
* BBK82_29335: Ku protein [K10979]
* BBK82_36780: Ku protein [K10979]
* BBK82_46515: hypothetical protein [K10979]
* BBK82_36770: ATP-dependent DNA ligase [K01971; EC 6.5.1.1]
* BBK82_33360: ATP-dependent DNA ligase [K01971; EC 6.5.1.1]
* BBK82_36775: DNA ligase [K01971; EC 6.5.1.1]
